A KEGG organism pathway
Organism: Pseudomonas orientalis (Prokaryotes > Bacteria > other Gammaproteobacteria > Pseudomonas)
Derived from the reference map by orthology, which does not show that the pathway is active here.
Only part of this genome's gene assignments is listed here.

Reaction sequence 1 (genes listed for only part of it)
(1) Oxaloacetate + Acetyl-CoA <=> Citrate. Reaction R00351.
(2) Citrate <=> Isocitrate. Citrate <=> cis-Aconitate + H2O (R01325, EC 4.2.1.3). Catalysed by aconitate hydratase A / 2-methylisocitrate dehydratase: BOP93_07410. Then: Isocitrate <=> cis-Aconitate + H2O (R01900, EC 4.2.1.3). Catalysed by aconitate hydratase A / 2-methylisocitrate dehydratase: BOP93_07410. Alternatively: Citrate <=> Isocitrate (R01324, EC 4.2.1.3). Catalysed by aconitate hydratase A / 2-methylisocitrate dehydratase: BOP93_07410.
(3) Isocitrate => 2-Oxoglutarate. Isocitrate + NADP+ <=> Oxalosuccinate + NADPH + H+ (R01899, EC 1.1.1.42). Catalysed by isocitrate dehydrogenase: BOP93_15545. Then: Oxalosuccinate <=> 2-Oxoglutarate + CO2 (R00268, EC 1.1.1.42). Catalysed by isocitrate dehydrogenase: BOP93_15545. Alternatively: Isocitrate + NADP+ <=> 2-Oxoglutarate + CO2 + NADPH + H+ (R00267, EC 1.1.1.42). Catalysed by isocitrate dehydrogenase: BOP93_15545.

Reaction sequence 2 (genes listed for only part of it)
(1) 2-Oxoglutarate + Enzyme N6-(lipoyl)lysine => [Dihydrolipoyllysine-residue succinyltransferase] S-succinyldihydrolipoyllysine. Reaction R00621 then R03316 or R01700.
(2) [Dihydrolipoyllysine-residue succinyltransferase] S-succinyldihydrolipoyllysine <=> Succinyl-CoA + Enzyme N6-(dihydrolipoyl)lysine. Reaction R02570.
(3) Enzyme N6-(dihydrolipoyl)lysine <=> Enzyme N6-(lipoyl)lysine. Enzyme N6-(dihydrolipoyl)lysine + NAD+ <=> Enzyme N6-(lipoyl)lysine + NADH + H+ (R07618, EC 1.8.1.4). Catalysed by dihydrolipoyl dehydrogenase: BOP93_08525.
(4) Succinyl-CoA <=> Succinate. ATP + Succinate + CoA <=> ADP + Orthophosphate + Succinyl-CoA (R00405, EC 6.2.1.5). Catalysed by succinyl-CoA synthetase alpha subunit: BOP93_08535.
(5) Succinate <=> Fumarate. Quinone + Succinate <=> Hydroquinone + Fumarate (R02164, EC 1.3.5.1). Catalysed by succinate dehydrogenase membrane anchor subunit: BOP93_08500.
(6) Fumarate <=> (S)-Malate. (S)-Malate <=> Fumarate + H2O (R01082, EC 4.2.1.2). Catalysed by fumarate hydratase, class II: aspA (BOP93_04190), BOP93_17660.
(7) (S)-Malate => Oxaloacetate. Reaction R00342 or R00361.

Further reactions
  Pyruvate + Thiamin diphosphate => 2-(alpha-Hydroxyethyl)thiamine diphosphate. Pyruvate + Thiamin diphosphate <=> 2-(alpha-Hydroxyethyl)thiamine diphosphate + CO2 (R00014, EC 1.2.4.1). Catalysed by pyruvate dehydrogenase E1 component: BOP93_02145, BOP93_16095.
  2-(alpha-Hydroxyethyl)thiamine diphosphate + Enzyme N6-(lipoyl)lysine <=> [Dihydrolipoyllysine-residue acetyltransferase] S-acetyldihydrolipoyllysine + Thiamin diphosphate (R03270, EC 1.2.4.1). Catalysed by pyruvate dehydrogenase E1 component: BOP93_02145, BOP93_16095.
  Pyruvate => Oxaloacetate. ATP + Pyruvate + HCO3- <=> ADP + Orthophosphate + Oxaloacetate (R00344, EC 6.4.1.1). Catalysed by pyruvate carboxylase subunit A: BOP93_26035.

This pathway is Citrate cycle (TCA cycle) - Pseudomonas orientalis.
KEGG pathway poi00020
Class: Metabolism > Carbohydrate metabolism

The citrate cycle (TCA cycle, Krebs cycle) is an important aerobic pathway for the final steps of the oxidation of carbohydrates and fatty acids. The cycle starts with acetyl-CoA, the activated form of acetate, derived from glycolysis and pyruvate oxidation for carbohydrates and from beta oxidation of fatty acids. The two-carbon acetyl group in acetyl-CoA is transferred to the four-carbon compound of oxaloacetate to form the six-carbon compound of citrate. In a series of reactions two carbons in citrate are oxidized to CO2 and the reaction pathway supplies NADH for use in the oxidative phosphorylation and other metabolic processes. The pathway also supplies important precursor metabolites including 2-oxoglutarate. At the end of the cycle the remaining four-carbon part is transformed back to oxaloacetate. According to the genome sequence data, many organisms seem to lack genes for the full cycle, but contain genes for specific segments.

Modules complete in this genome
  Citrate cycle, first carbon oxidation, oxaloacetate => 2-oxoglutarate (M00010)
  Citrate cycle, second carbon oxidation, 2-oxoglutarate => oxaloacetate (M00011)
  Gluconeogenesis, oxaloacetate => fructose-6P (M00003)
  Methylcitrate cycle (M00982)
